Pathway: Peptidoglycan biosynthesis - Thermoanaerobacterium xylanolyticum
KEGG pathway txy00550
Organism: Thermoanaerobacterium xylanolyticum (Prokaryotes > Bacteria > Clostridia > Thermoanaerobacterium)
The steps and any description are KEGG's general ones. This genome's genes are matched to them by orthology.
Class: Metabolism > Glycan biosynthesis and metabolism

[Reactions]
- UDP-N-acetyl-alpha-D-glucosamine => UDP-N-acetyl-3-(1-carboxyvinyl)-D-glucosamine. Phosphoenolpyruvate + UDP-N-acetyl-alpha-D-glucosamine <=> UDP-N-acetyl-3-(1-carboxyvinyl)-D-glucosamine + Orthophosphate (R00660, EC 2.5.1.7). Catalysed by UDP-N-acetylglucosamine 1-carboxyvinyltransferase: Thexy_1065, Thexy_2331, Thexy_2187.
- UDP-N-acetyl-3-(1-carboxyvinyl)-D-glucosamine => UDP-N-acetylmuramate. UDP-N-acetylmuramate + NAD+ <=> UDP-N-acetyl-3-(1-carboxyvinyl)-D-glucosamine + NADH + H+ (R03191, EC 1.3.1.98). Catalysed by UDP-N-acetylmuramate dehydrogenase: Thexy_0610.
- UDP-N-acetylmuramate => UDP-N-acetylmuramoyl-L-alanine. ATP + UDP-N-acetylmuramate + L-Alanine <=> ADP + Orthophosphate + UDP-N-acetylmuramoyl-L-alanine (R03193, EC 6.3.2.8). Catalysed by UDP-N-acetylmuramate--alanine ligase: Thexy_0143.
- UDP-N-acetylmuramoyl-L-alanine => UDP-N-acetylmuramoyl-L-alanyl-D-glutamate. ATP + UDP-N-acetylmuramoyl-L-alanine + D-Glutamate <=> ADP + Orthophosphate + UDP-N-acetylmuramoyl-L-alanyl-D-glutamate (R02783, EC 6.3.2.9). Catalysed by UDP-N-acetylmuramoylalanine--D-glutamate ligase: Thexy_1062.
- UDP-N-acetylmuramoyl-L-alanyl-gamma-D-glutamyl-L-lysine + D-Alanyl-D-alanine => UDPMurNAc(oyl-L-Ala-D-gamma-Glu-L-Lys-D-Ala-D-Ala). ATP + UDP-N-acetylmuramoyl-L-alanyl-gamma-D-glutamyl-L-lysine + D-Alanyl-D-alanine <=> ADP + Orthophosphate + UDPMurNAc(oyl-L-Ala-D-gamma-Glu-L-Lys-D-Ala-D-Ala) (R04573, EC 6.3.2.10). Catalysed by UDP-N-acetylmuramoyl-tripeptide--D-alanyl-D-alanine ligase: Thexy_1060.
- UDPMurNAc(oyl-L-Ala-D-gamma-Glu-L-Lys-D-Ala-D-Ala) + di-trans,poly-cis-Undecaprenyl phosphate => MurAc(oyl-L-Ala-D-gamma-Glu-L-Lys-D-Ala-D-Ala)-diphospho-undecaprenol. UDPMurNAc(oyl-L-Ala-D-gamma-Glu-L-Lys-D-Ala-D-Ala) + di-trans,poly-cis-Undecaprenyl phosphate <=> UMP + MurAc(oyl-L-Ala-D-gamma-Glu-L-Lys-D-Ala-D-Ala)-diphospho-undecaprenol (R05629, EC 2.7.8.13). Catalysed by phospho-N-acetylmuramoyl-pentapeptide-transferase: Thexy_1061.
- MurAc(oyl-L-Ala-D-gamma-Glu-L-Lys-D-Ala-D-Ala)-diphospho-undecaprenol => Undecaprenyl-diphospho-N-acetylmuramoyl-(N-acetylglucosamine)-L-alanyl-gamma-D-glutamyl-L-lysyl-D-alanyl-D-alanine. MurAc(oyl-L-Ala-D-gamma-Glu-L-Lys-D-Ala-D-Ala)-diphospho-undecaprenol + UDP-N-acetyl-alpha-D-glucosamine <=> Undecaprenyl-diphospho-N-acetylmuramoyl-(N-acetylglucosamine)-L-alanyl-gamma-D-glutamyl-L-lysyl-D-alanyl-D-alanine + UDP (R05662, EC 2.4.1.227). Catalysed by UDP-N-acetylglucosamine--N-acetylmuramyl-(pentapeptide) pyrophosphoryl-undecaprenol N-acetylglucosamine transferase: Thexy_1064.
- Undecaprenyl-diphospho-N-acetylmuramoyl-(N-acetylglucosamine)-L-alanyl-gamma-D-glutamyl-L-lysyl-D-alanyl-D-alanine => Undecaprenyl-diphospho-N-acetylmuramoyl-(N-acetylglucosamine)-L-alanyl-D-isoglutaminyl-L-lysyl-D-alanyl-D-alanine. ATP + Undecaprenyl-diphospho-N-acetylmuramoyl-(N-acetylglucosamine)-L-alanyl-gamma-D-glutamyl-L-lysyl-D-alanyl-D-alanine + Ammonia <=> ADP + Orthophosphate + Undecaprenyl-diphospho-N-acetylmuramoyl-(N-acetylglucosamine)-L-alanyl-D-isoglutaminyl-L-lysyl-D-alanyl-D-alanine (R05030, EC 6.3.5.13). Catalysed by lipid II isoglutaminyl synthase (glutamine-hydrolysing): Thexy_0006; lipid II isoglutaminyl synthase (glutamine-hydrolysing): Thexy_0007.
- UDP-N-acetylmuramoyl-L-alanyl-D-glutamate => UDP-N-acetylmuramoyl-L-alanyl-gamma-D-glutamyl-meso-2,6-diaminopimelate. ATP + UDP-N-acetylmuramoyl-L-alanyl-D-glutamate + meso-2,6-Diaminoheptanedioate <=> ADP + Orthophosphate + UDP-N-acetylmuramoyl-L-alanyl-gamma-D-glutamyl-meso-2,6-diaminopimelate (R02788, EC 6.3.2.13). Catalysed by UDP-N-acetylmuramoyl-L-alanyl-D-glutamate--2,6-diaminopimelate ligase: Thexy_1059.
- UDP-N-acetylmuramoyl-L-alanyl-gamma-D-glutamyl-meso-2,6-diaminopimelate + D-Alanyl-D-alanine => UDP-N-acetylmuramoyl-L-alanyl-D-glutamyl-6-carboxy-L-lysyl-D-alanyl-D-alanine. ATP + UDP-N-acetylmuramoyl-L-alanyl-gamma-D-glutamyl-meso-2,6-diaminopimelate + D-Alanyl-D-alanine <=> ADP + Orthophosphate + UDP-N-acetylmuramoyl-L-alanyl-D-glutamyl-6-carboxy-L-lysyl-D-alanyl-D-alanine (R04617, EC 6.3.2.10). Catalysed by UDP-N-acetylmuramoyl-tripeptide--D-alanyl-D-alanine ligase: Thexy_1060.
- UDP-N-acetylmuramoyl-L-alanyl-D-glutamyl-6-carboxy-L-lysyl-D-alanyl-D-alanine + di-trans,poly-cis-Undecaprenyl phosphate => Undecaprenyl-diphospho-N-acetylmuramoyl-L-alanyl-D-glutamyl-meso-2,6-diaminopimeloyl-D-alanyl-D-alanine. UDP-N-acetylmuramoyl-L-alanyl-D-glutamyl-6-carboxy-L-lysyl-D-alanyl-D-alanine + di-trans,poly-cis-Undecaprenyl phosphate <=> UMP + Undecaprenyl-diphospho-N-acetylmuramoyl-L-alanyl-D-glutamyl-meso-2,6-diaminopimeloyl-D-alanyl-D-alanine (R05630, EC 2.7.8.13). Catalysed by phospho-N-acetylmuramoyl-pentapeptide-transferase: Thexy_1061.
- Undecaprenyl-diphospho-N-acetylmuramoyl-L-alanyl-D-glutamyl-meso-2,6-diaminopimeloyl-D-alanyl-D-alanine => Undecaprenyl-diphospho-N-acetylmuramoyl-(N-acetylglucosamine)-L-alanyl-D-glutamyl-meso-2,6-diaminopimeloyl-D-alanyl-D-alanine. Undecaprenyl-diphospho-N-acetylmuramoyl-L-alanyl-D-glutamyl-meso-2,6-diaminopimeloyl-D-alanyl-D-alanine + UDP-N-acetyl-alpha-D-glucosamine <=> Undecaprenyl-diphospho-N-acetylmuramoyl-(N-acetylglucosamine)-L-alanyl-D-glutamyl-meso-2,6-diaminopimeloyl-D-alanyl-D-alanine + UDP (R05032, EC 2.4.1.227). Catalysed by UDP-N-acetylglucosamine--N-acetylmuramyl-(pentapeptide) pyrophosphoryl-undecaprenol N-acetylglucosamine transferase: Thexy_1064.
- UDP-N-acetyl-3-(1-carboxyvinyl)-D-glucosamine => UDP-N-acetylmuramate. UDP-N-acetylmuramate + NADP+ <=> UDP-N-acetyl-3-(1-carboxyvinyl)-D-glucosamine + NADPH + H+ (R03192, EC 1.3.1.98). Catalysed by UDP-N-acetylmuramate dehydrogenase: Thexy_0610.
- D-Alanine <=> D-Alanyl-D-alanine. ATP + 2 D-Alanine <=> ADP + Orthophosphate + D-Alanyl-D-alanine (R01150, EC 6.3.2.4). Catalysed by D-alanine-D-alanine ligase: Thexy_0178.
- trans,trans-Farnesyl diphosphate => di-trans,poly-cis-Undecaprenyl diphosphate. trans,trans-Farnesyl diphosphate + 8 Isopentenyl diphosphate <=> di-trans,poly-cis-Undecaprenyl diphosphate + 8 Diphosphate (R06447, EC 2.5.1.31). Catalysed by undecaprenyl diphosphate synthase: Thexy_1297, Thexy_1453.
- di-trans,poly-cis-Undecaprenyl diphosphate => di-trans,poly-cis-Undecaprenyl phosphate. di-trans,poly-cis-Undecaprenyl diphosphate + H2O <=> di-trans,poly-cis-Undecaprenyl phosphate + Orthophosphate (R05627, EC 3.6.1.27). Catalysed by undecaprenyl-diphosphatase: Thexy_1097; undecaprenyl-diphosphatase: Thexy_0192, Thexy_1983.

[Other genes on the map]
- Thexy_2010: penicillin-binding protein, 1A family [K05366; EC 2.4.99.28, 3.4.16.4]
- Thexy_1151: penicillin-binding protein transpeptidase [K05515; EC 3.4.16.4]
- Thexy_1573: penicillin-binding protein 2 [K05515; EC 3.4.16.4]
- Thexy_1058: stage V sporulation protein D [K08384]
- Thexy_0578: Peptidoglycan glycosyltransferase [K08384]
- Thexy_0526: Peptidoglycan glycosyltransferase [K05364]
- Thexy_1552: Serine-type D-Ala-D-Ala carboxypeptidase [K07258; EC 3.4.16.4]
- Thexy_1206: Serine-type D-Ala-D-Ala carboxypeptidase [K07258; EC 3.4.16.4]
- Thexy_1221: Serine-type D-Ala-D-Ala carboxypeptidase [K07258; EC 3.4.16.4]
